D-alanine biosynthesis in Arenimonas composti TR7-09 = DSM 18010

Class: Amino-acid biosynthesis. Proteins placed by automatic annotation (unreviewed entries).

Sub-pathway: D-alanine from L-alanine
Step 1 of 1: alanine racemase (EC 5.1.1.1). Genes: P873_12615 (A0A091BBX2)
  L-alanine = D-alanine [RHEA:20249]
